A KEGG organism pathway
Organism: Methylococcus geothermalis (Prokaryotes > Bacteria > other Gammaproteobacteria > Methylococcus)
The steps and any description are KEGG's general ones. This genome's genes are matched to them by orthology.

Reaction sequence 1:
Step 1: Acetyl-CoA <=> Acetyl phosphate. Acetyl-CoA + Orthophosphate <=> CoA + Acetyl phosphate (R00230, EC 2.3.1.8). Catalysed by phosphate acetyltransferase: GNH96_09100.
Step 2: Acetyl phosphate <=> Acetate. ATP + Acetate <=> ADP + Acetyl phosphate (R00315, EC 2.7.2.1). Catalysed by acetate kinase: GNH96_11055.

Reaction sequence 2 (genes listed for only part of it):
Step 1: Acetyl-CoA => Pyruvate. 2 Reduced ferredoxin + Acetyl-CoA + CO2 + 2 H+ <=> 2 Oxidized ferredoxin + Pyruvate + CoA (R01196, EC 1.2.7.1). Catalysed by pyruvate-ferredoxin/flavodoxin oxidoreductase: nifJ (GNH96_04325). Alternatively: Pyruvate + CoA + Oxidized flavodoxin <=> Acetyl-CoA + CO2 + Reduced flavodoxin (R10866, EC 1.2.8.1). Catalysed by pyruvate-ferredoxin/flavodoxin oxidoreductase: nifJ.
Step 2: Pyruvate => Phosphoenolpyruvate. ATP + Pyruvate + Orthophosphate <=> AMP + Phosphoenolpyruvate + Diphosphate (R00206, EC 2.7.9.1). Catalysed by pyruvate, orthophosphate dikinase: GNH96_03095.
Step 3: Phosphoenolpyruvate => Oxaloacetate. Reaction R00345. No gene is listed for this step.
Step 4: Oxaloacetate => (S)-Malate. (S)-Malate + NAD+ <=> Oxaloacetate + NADH + H+ (R00342, EC 1.1.1.37). Catalysed by malate dehydrogenase: GNH96_15125.
Step 5: (S)-Malate <=> Fumarate. (S)-Malate <=> Fumarate + H2O (R01082, EC 4.2.1.2). Catalysed by fumarate hydratase, class II: GNH96_07625.
Step 6: Fumarate <=> Succinate. Quinone + Succinate <=> Hydroquinone + Fumarate (R02164, EC 1.3.5.1). Catalysed by succinate dehydrogenase flavoprotein subunit: GNH96_07585; succinate dehydrogenase iron-sulfur subunit: sdhB (GNH96_07630); succinate dehydrogenase cytochrome b subunit: sdhC (GNH96_07595); succinate dehydrogenase membrane anchor subunit: sdhD (GNH96_07590).
Step 7: Succinate => Succinyl-CoA. ATP + Succinate + CoA <=> ADP + Orthophosphate + Succinyl-CoA (R00405, EC 6.2.1.5). Catalysed by succinyl-CoA synthetase alpha subunit: sucD (GNH96_08530), sucD (GNH96_10420); succinyl-CoA synthetase beta subunit: sucC (GNH96_08525).
Step 8: Succinyl-CoA => 2-Oxoglutarate. Reaction R01197. No gene is listed for this step.
Step 9: 2-Oxoglutarate => Isocitrate. Reaction R00267. No gene is listed for this step.
Step 10: Isocitrate => cis-Aconitate. Isocitrate <=> cis-Aconitate + H2O (R01900, EC 4.2.1.3). Catalysed by aconitate hydratase 2 / 2-methylisocitrate dehydratase: acnB (GNH96_05500).
Step 11: cis-Aconitate => Citrate. Citrate <=> cis-Aconitate + H2O (R01325, EC 4.2.1.3). Catalysed by aconitate hydratase 2 / 2-methylisocitrate dehydratase: acnB.
Step 12: Citrate => (3S)-Citryl-CoA. Reaction R01322. No gene is listed for this step.
Step 13: (3S)-Citryl-CoA => Oxaloacetate + Acetyl-CoA. Reaction R00354. No gene is listed for this step.

Further reactions:
Acetyl-CoA => Malonyl-CoA. ATP + Acetyl-CoA + HCO3- <=> ADP + Orthophosphate + Malonyl-CoA (R00742, EC 6.4.1.2). Catalysed by acetyl-CoA carboxylase, biotin carboxylase subunit: accC (GNH96_12770); acetyl-CoA carboxylase carboxyl transferase subunit alpha: GNH96_09655; acetyl-CoA carboxylase carboxyl transferase subunit beta: GNH96_05460; acetyl-CoA carboxylase biotin carboxyl carrier protein: GNH96_12775.
L-Malyl-CoA <=> Acetyl-CoA + Glyoxylate (R00473, EC 4.1.3.24). Catalysed by malyl-CoA/(S)-citramalyl-CoA lyase: GNH96_10430.
Propanoyl-CoA => L-erythro-3-Methylmalyl-CoA. Propanoyl-CoA + Glyoxylate <=> L-erythro-3-Methylmalyl-CoA (R00934, EC 4.1.3.24). Catalysed by malyl-CoA/(S)-citramalyl-CoA lyase: GNH96_10430.
(3S)-Citramalyl-CoA <=> Acetyl-CoA + Pyruvate (R00237, EC 4.1.3.25). Catalysed by malyl-CoA/(S)-citramalyl-CoA lyase: GNH96_10430.
Formate + Tetrahydrofolate => 10-Formyltetrahydrofolate. Tetrahydrofolate + Formate + ATP <=> ADP + Orthophosphate + 10-Formyltetrahydrofolate (R00943, EC 6.3.4.3). Catalysed by formate--tetrahydrofolate ligase: GNH96_09020.
10-Formyltetrahydrofolate => 5,10-Methenyltetrahydrofolate. 5,10-Methenyltetrahydrofolate + H2O <=> 10-Formyltetrahydrofolate + H+ (R01655, EC 3.5.4.9). Catalysed by methenyltetrahydrofolate cyclohydrolase: GNH96_13775.
5,10-Methylenetetrahydrofolate => 5-Methyltetrahydrofolate. 5-Methyltetrahydrofolate + NAD+ <=> 5,10-Methylenetetrahydrofolate + NADH + H+ (R07168, EC 1.5.1.54). Catalysed by methylenetetrahydrofolate reductase (NADH): metF (GNH96_01110).
Acetate => Acetyl-CoA. ATP + Acetate + CoA <=> AMP + Diphosphate + Acetyl-CoA (R00235, EC 6.2.1.1). Catalysed by acetyl-CoA synthetase: acs (GNH96_06930).

Compounds on the reference map, across all species:
CO2; Pyruvate; Acetyl-CoA; 2-Oxoglutarate; Acetate; Oxaloacetate; Succinate; Glyoxylate; Formate; Phosphoenolpyruvate; Malonyl-CoA; Succinyl-CoA; Propanoyl-CoA; Tetrahydrofolate; Fumarate; 5,10-Methylenetetrahydrofolate; (S)-Malate; Citrate; 3-Oxopropanoate; Acetyl phosphate; Succinate semialdehyde; 10-Formyltetrahydrofolate; CO; HCO3-; Isocitrate; Acetoacetyl-CoA; cis-Aconitate; 5-Methyltetrahydrofolate; 5,10-Methenyltetrahydrofolate; (3S)-Citryl-CoA; (S)-Methylmalonyl-CoA; Crotonoyl-CoA; Propenoyl-CoA; 4-Hydroxybutanoic acid; (3S)-Citramalyl-CoA; 3-Hydroxypropanoate; (S)-3-Hydroxybutanoyl-CoA; (R)-Methylmalonyl-CoA; L-Malyl-CoA; 3-Hydroxypropionyl-CoA; L-erythro-3-Methylmalyl-CoA; 2-Methylfumaryl-CoA; 4-Hydroxybutyryl-CoA; 3-Methylfumaryl-CoA

This pathway is Carbon fixation pathways in prokaryotes - Methylococcus geothermalis.
KEGG pathway metu00720
Class: Metabolism > Energy metabolism

Carbon fixation is an important pathway for autotrophs living in various environments. Plants and cyanobacteria fix CO2 as organic compounds using solar energy mainly by the reductive pentose phosphate cycle (also called Calvin cycle, Calvin-Benson cycle, or Calvin-Benson-Bassham cycle). There are, at least, five additional carbon fixation pathways known to exist in autotrophic bacteria and archaea, which differ in reducing compounds, energy source, and oxygen sensitivity of enzymes. (i) The reductive citric acid cycle (Arnon-Buchanan cycle) is found in microaerophiles and anaerobes, such as green sulfur bacteria. In one complete turn of this cycle, four molecules of CO2 are fixed by the enzymes that are sensitive to oxygen, resulting in the production of one molecule of oxaloacetate, which is itself an intermediate of the cycle. (ii) The reductive acetyl-CoA pathway (Wood-Ljungdahl pathway) is found in strictly anaerobic bacteria and archaea (Proteobacteria, Planctomycetes, Spirochaetes, and Euryarchaeota), some of which are methane-forming. A bifunctional enzyme, carbon monoxide dehydrogenase/acetyl-CoA synthase, catalyzes the reactions from CO2 to CO and from CO2 to a methyl group, and then to generate acetyl-CoA. (iii) The 3-hydroxypropionate bicycle is found in some green non-sulphur bacteria of the family Chloroflexaceae. In one complete turn of this bicycle, three molecules of bicarbonate are converted into one molecule of pyruvate. In addition, this bicycle provides the secondary benefit of useful intermediates for biosynthesis: acetyl-CoA, glyoxylate, and succinyl-CoA. (iv) The hydroxypropionate-hydroxybutyrate cycle is found in aerobic Crenarchaeota, Acidianus, Metallosphaera, and Sulfolobales. Some of the intermediates and the carboxylation reactions are the same as in the 3-hydroxypropionate bicycle. One complete turn of this cycle generates two molecules of acetyl-CoA, one of which is reutilized in the the cycle and the other is removed for cell material biosynthesis. (v) The dicarboxylate-hydroxybutyrate cycle was named after its intermediates: succinate (a kind of dicarboxylate) and hydroxybutyrate. This cycle has been found only in Ignicoccus hospitals, a strictly anaerobic hyperthermophilic archaea. Recent genome study suggests that this cycle may exist in Desulfurococcales (to which Ignicoccus belongs) and Thermoproteales (a taxon close to the origin of archaea). The first half of the cycle, from acetyl-CoA to succinate-CoA, corresponds to the reductive citric acid cycle and the latter half of the cycle, from succinate-CoA to two molecules of acetyl-CoA, corresponds to the hydroxypropionate-hydroxybutyrate cycle.

Modules complete in this genome:
Phosphate acetyltransferase-acetate kinase pathway, acetyl-CoA => acetate (M00579)

Related pathways:
Carbon fixation by Calvin cycle
